# Arginine and proline metabolism - Leptopilina boulardi
KEGG pathway lbd00330
Organism: Leptopilina boulardi (Eukaryotes > Animals > Insects > Hymenoptera)
Projected from a reference pathway through KEGG orthologs, so not all of it need apply to this organism.
Only part of this genome's gene assignments is listed here.
Class: Metabolism > Amino acid metabolism

[Proline biosynthesis, glutamate => proline (module M00015, complete in this genome)]
1. L-Glutamate => L-Glutamyl 5-phosphate. ATP + L-Glutamate <=> ADP + L-Glutamyl 5-phosphate (R00239, EC 2.7.2.11). Catalysed by delta-1-pyrroline-5-carboxylate synthetase: P5CS (127283188).
2. L-Glutamyl 5-phosphate => L-Glutamate 5-semialdehyde. L-Glutamate 5-semialdehyde + Orthophosphate + NADP+ <=> L-Glutamyl 5-phosphate + NADPH + H+ (R03313, EC 1.2.1.41). Catalysed by delta-1-pyrroline-5-carboxylate synthetase: P5CS.
3. L-Glutamate 5-semialdehyde <=> (S)-1-Pyrroline-5-carboxylate. L-Glutamate 5-semialdehyde <=> (S)-1-Pyrroline-5-carboxylate + H2O (R03314). Non-enzymatic.
4. (S)-1-Pyrroline-5-carboxylate <=> L-Proline. Reaction R01251.

[Proline degradation, proline => glutamate (module M00970, complete in this genome)]
1. L-Proline => (S)-1-Pyrroline-5-carboxylate. L-Proline + Quinone <=> (S)-1-Pyrroline-5-carboxylate + Hydroquinone (R01253, EC 1.5.5.2). Catalysed by proline dehydrogenase: slgA (127279529).
2. (S)-1-Pyrroline-5-carboxylate <=> L-Glutamate 5-semialdehyde. L-Glutamate 5-semialdehyde <=> (S)-1-Pyrroline-5-carboxylate + H2O (R03314). Non-enzymatic.
3. L-Glutamate 5-semialdehyde => L-Glutamate. L-Glutamate 5-semialdehyde + NADP+ + H2O <=> L-Glutamate + NADPH + H+ (R13148, EC 1.2.1.88). Catalysed by 1-pyrroline-5-carboxylate dehydrogenase: P5CDh1 (127285752).

[Polyamine biosynthesis, arginine => agmatine => putrescine => spermidine (module M00133, partly present)]
1. L-Arginine => Agmatine. Reaction R00566.
2. Agmatine => Putrescine. Reaction R01157.
3. New starting compound: S-Adenosyl-L-methionine => S-Adenosylmethioninamine. S-Adenosyl-L-methionine + H+ <=> S-Adenosylmethioninamine + CO2 (R00178, EC 4.1.1.50). Catalysed by S-adenosylmethionine decarboxylase: SamDC (127289495).
4. S-Adenosylmethioninamine + Putrescine => Spermidine. S-Adenosylmethioninamine + Putrescine <=> 5'-Methylthioadenosine + Spermidine (R01920, EC 2.5.1.16). Catalysed by spermidine synthase: SpdS (127287668).

[GABA biosynthesis, eukaryotes, putrescine => GABA (module M00135, partly present)]
1. Putrescine => N-Acetylputrescine. Reaction R01156.
2. N-Acetylputrescine => N4-Acetylaminobutanal. N-Acetylputrescine + H2O + Oxygen <=> N4-Acetylaminobutanal + Ammonia + Hydrogen peroxide (R04025, EC 1.4.3.4). Catalysed by monoamine oxidase: 127282545.
3. N4-Acetylaminobutanal => 4-Acetamidobutanoate. N4-Acetylaminobutanal + NAD+ + H2O <=> 4-Acetamidobutanoate + NADH + H+ (R05050, EC 1.2.1.3). Catalysed by aldehyde dehydrogenase (NAD+): Aldh (127285881), 127287725, 127287726; aldehyde dehydrogenase family 7 member A1: Aldh7A1 (127286029).
4. 4-Acetamidobutanoate => 4-Aminobutanoate. Reaction R01987.

[Further reactions]
- L-Ornithine <=> L-Glutamate 5-semialdehyde. L-Ornithine + 2-Oxoglutarate <=> L-Glutamate 5-semialdehyde + L-Glutamate (R00667, EC 2.6.1.13). Catalysed by ornithine--oxo-acid transaminase: 127287876, Oat (127289739).
- L-Arginine => L-Arginine phosphate. ATP + L-Arginine <=> ADP + L-Arginine phosphate (R00554, EC 2.7.3.3). Catalysed by arginine kinase: Argk1 (127279412).
- L-Arginine => N(omega)-Hydroxyarginine. L-Arginine + Oxygen + NADPH + H+ <=> N(omega)-Hydroxyarginine + NADP+ + H2O (R00558, EC 1.14.13.39). Catalysed by nitric-oxide synthase, brain: Nos (127290046).
- N(omega)-Hydroxyarginine => Nitric oxide. NADPH + 2 N(omega)-Hydroxyarginine + 2 Oxygen + H+ <=> NADP+ + 2 Nitric oxide + 2 L-Citrulline + 2 H2O (R00111, EC 1.14.13.39). Catalysed by nitric-oxide synthase, brain: Nos.
- 4-Aminobutyraldehyde => 4-Aminobutanoate. 4-Aminobutyraldehyde + NADP+ + H2O <=> 4-Aminobutanoate + NADPH + H+ (R01986, EC 1.2.1.3). Catalysed by aldehyde dehydrogenase (NAD+): Aldh, 127287725, 127287726; aldehyde dehydrogenase family 7 member A1: Aldh7A1.
- 4-Aminobutyraldehyde => 4-Aminobutanoate. 4-Aminobutyraldehyde + NAD+ + H2O <=> 4-Aminobutanoate + NADH + H+ (R02549, EC 1.2.1.3). Catalysed by aldehyde dehydrogenase (NAD+): Aldh, 127287725, 127287726; aldehyde dehydrogenase family 7 member A1: Aldh7A1.
- S-Adenosylmethioninamine + Spermidine => Spermine. S-Adenosylmethioninamine + Spermidine <=> 5'-Methylthioadenosine + Spermine (R02869, EC 2.5.1.22). Catalysed by spermine synthase: Sms (127289521).
- Spermine => Spermidine. Spermine + Oxygen + H2O <=> Spermidine + 3-Aminopropanal + Hydrogen peroxide (R09076, EC 1.5.3.16). Catalysed by spermine oxidase: 127280084.
- L-Glutamate 5-semialdehyde => L-Glutamate. L-Glutamate 5-semialdehyde + NAD+ + H2O <=> L-Glutamate + NADH + H+ (R00245, EC 1.2.1.88). Catalysed by 1-pyrroline-5-carboxylate dehydrogenase: P5CDh1.
- (S)-1-Pyrroline-5-carboxylate => L-Glutamate. (S)-1-Pyrroline-5-carboxylate + NAD+ + 2 H2O <=> L-Glutamate + NADH + H+ (R00707, EC 1.2.1.88). Catalysed by 1-pyrroline-5-carboxylate dehydrogenase: P5CDh1.
- L-Proline => Hydroxyproline. L-Proline + 2-Oxoglutarate + Oxygen <=> Hydroxyproline + Succinate + CO2 (R01252, EC 1.14.11.2). Catalysed by prolyl 4-hydroxylase: PH4alphaEFB (127280752).
- L-4-Hydroxyglutamate semialdehyde => L-erythro-4-Hydroxyglutamate. L-erythro-4-Hydroxyglutamate + NADH + H+ <=> L-4-Hydroxyglutamate semialdehyde + NAD+ + H2O (R05051, EC 1.2.1.88). Catalysed by 1-pyrroline-5-carboxylate dehydrogenase: P5CDh1.
- L-erythro-4-Hydroxyglutamate => (4R)-4-Hydroxy-2-oxoglutarate. L-erythro-4-Hydroxyglutamate + 2-Oxoglutarate <=> (4R)-4-Hydroxy-2-oxoglutarate + L-Glutamate (R05052, EC 2.6.1.1). Catalysed by aspartate aminotransferase, cytoplasmic: Got1 (127289877); aspartate aminotransferase, mitochondrial: Got2 (127285295).
- L-1-Pyrroline-3-hydroxy-5-carboxylate => L-erythro-4-Hydroxyglutamate. L-1-Pyrroline-3-hydroxy-5-carboxylate + NAD+ + 2 H2O <=> L-erythro-4-Hydroxyglutamate + NADH + H+ (R04444, EC 1.2.1.88). Catalysed by 1-pyrroline-5-carboxylate dehydrogenase: P5CDh1.
- L-1-Pyrroline-3-hydroxy-5-carboxylate => L-erythro-4-Hydroxyglutamate. L-1-Pyrroline-3-hydroxy-5-carboxylate + NADP+ + 2 H2O <=> L-erythro-4-Hydroxyglutamate + NADPH + H+ (R04445, EC 1.2.1.88). Catalysed by 1-pyrroline-5-carboxylate dehydrogenase: P5CDh1.
- D-Proline => 1-Pyrroline-2-carboxylate. D-Proline + Oxygen <=> 1-Pyrroline-2-carboxylate + Hydrogen peroxide (R02894, EC 1.4.3.3). Catalysed by D-amino-acid oxidase: Daao2 (127282076).

[Modules complete in this genome]
- Proline biosynthesis, glutamate => proline (M00015)
- Proline degradation, proline => glutamate (M00970)
- Proline metabolism (M00972)
